Valine, leucine, and isoleucine metabolism in Thiomicrorhabdus arctica DSM 13458
Subsystem of EMBL GEMs Thiomicrorhabdus arctica DSM 13458, a genome-scale metabolic model of Thiomicrorhabdus arctica DSM 13458. It holds 15 reactions and 13 genes.
The model file names no subsystems; reactions are grouped by the subsystem or pathway that their identifiers have in BiGG, VMH, KEGG or MetaCyc, so a group may be only a fragment of its pathway.

- H+ + 2 Pyruvate → (S)-2-Acetolactate + CO2 in the cytosol. Acetolactate synthase (EC 2.2.1.6), encoded by WP_019556958.1 or (WP_019555837.1 and WP_019555838.1).
- (R)-2,3-Dihydroxy-3-methylbutanoate + NADP+ ⇌ (S)-2-Acetolactate + H+ + NADPH in the cytosol. Ketol-acid reductoisomerase (2,3-dihydroxy-3-methylbutanoate) (EC 1.1.1.86), encoded by WP_019555839.1.
- (R)-2,3-Dihydroxy-3-methylbutanoate → 3-Methyl-2-oxobutanoate + H2O in the cytosol. Dihydroxy-acid dehydratase (2,3-dihydroxy-3-methylbutanoate) (EC 4.2.1.9), encoded by WP_019555805.1 or WP_019555834.1.
- 3-Methyl-2-oxobutanoate + Acetyl-CoA + H2O → 3-Carboxy-3-hydroxy-4-methylpentanoate + CoA + H+ in the cytosol. 2-isopropylmalate synthase (EC 2.3.3.13), encoded by WP_019555815.1 or WP_019557799.1.
- 2-Isopropylmaleate + H2O ⇌ 3-Carboxy-3-hydroxy-4-methylpentanoate in the cytosol. 2-isopropylmalate hydratase (EC 4.2.1.33), encoded by WP_019555900.1 and WP_019555901.1.
- 2-Oxoglutarate + L-Valine ⇌ 3-Methyl-2-oxobutanoate + L-Glutamate in the cytosol. Valine transaminase (EC 2.6.1.6), encoded by WP_019557720.1.
- 2-Oxoglutarate + L-Isoleucine ⇌ (S)-3-Methyl-2-oxopentanoate + L-Glutamate in the cytosol. Isoleucine transaminase (EC 2.6.1.42), encoded by WP_019557720.1.
- 4-Methyl-2-oxopentanoate + L-Glutamate → 2-Oxoglutarate + L-Leucine in the cytosol. Leucine transaminase (irreversible) (EC 2.6.1.67), encoded by WP_019557720.1.
- 3-Carboxy-2-hydroxy-4-methylpentanoate + NAD+ → 3-Carboxy-4-methyl-2-oxopentanoate + H+ + NADH in the cytosol. 3-isopropylmalate dehydrogenase (EC 1.1.1.85), encoded by WP_019555902.1.
- 3-Carboxy-4-methyl-2-oxopentanoate + H+ → 4-Methyl-2-oxopentanoate + CO2 in the cytosol. 2-Oxo-4-methyl-3-carboxypentanoate decarboxylation (EC 1.1.1.85), spontaneous (no gene).
- 3-Carboxy-2-hydroxy-4-methylpentanoate ⇌ 2-Isopropylmaleate + H2O in the cytosol. 3-isopropylmalate dehydratase (EC 4.2.1.33), encoded by WP_019555900.1 and WP_019555901.1.
- L-Threonine → 2-Oxobutanoate + Ammonium in the cytosol. L-threonine deaminase (EC 4.3.1.19), encoded by WP_019556125.1.
- 2-Oxobutanoate + H+ + Pyruvate → (S)-2-Aceto-2-hydroxybutanoate + CO2 in the cytosol. 2-aceto-2-hydroxybutanoate synthase (EC 2.2.1.6), encoded by WP_019555837.1 and WP_019555838.1.
- (S)-2-Aceto-2-hydroxybutanoate + H+ + NADPH ⇌ (R)-2,3-Dihydroxy-3-methylpentanoate + NADP+ in the cytosol. Ketol-acid reductoisomerase (2-Acetolactate) (EC 1.1.1.86), encoded by WP_019555839.1.
- (R)-2,3-Dihydroxy-3-methylpentanoate → (S)-3-Methyl-2-oxopentanoate + H2O in the cytosol. Dihydroxy-acid dehydratase (2,3-dihydroxy-3-methylpentanoate) (EC 4.2.1.9), encoded by WP_019555805.1 or WP_019555834.1.